Organism: Phyllostachys edulis
Source: MapMan bin assignment (PLAZA 5.0)

Genes assigned to this bin (5):
PH02Gene30212, PH02Gene33465, PH02Gene34336, PH02Gene35183, PH02Gene50061

MapMan bin: Solute transport > primary active transport > V-type ATPase complex > peripheral V1 subcomplex > subunit C
Identifier: 24.1.1.2.3
Parent bin: Solute transport > primary active transport > V-type ATPase complex > peripheral V1 subcomplex
